Type III secretion system in Tannockella kyphosi BP52G

Genome GCF_021054785.1 (Erysipelotrichia); 1 of 37 orthologous groups present.

- YopM, Type III secretion system effector YopM, contains leucine-rich repeats (COG4886): LRR82_RS02180 (WP_249029879.1, 654 aa)
Not found in this genome: FlgN (COG3418), MltE (COG0741), LcrH (COG6021), LcrQ (COG6030), SctA (COG6009), SctB (COG6010), SctD (COG6011), SctE (COG5613), SctF (COG6012), SctG (COG3126), SctI (COG6013), SctJ (COG4669), SctK (COG6014), SctL (COG1317), SctN (COG1157), SctO (COG6015), SctP (COG6016), SctQ (COG1886), SctR (COG4790), SctS (COG4794), SctT (COG4791), SctU (COG4792), SctV (COG4789), SctW (COG6017), SycN (COG6023), TyeA (COG6024), YlqH (COG2257), YopE (COG6025), YopH (COG5599), YopP (COG6026), YopR (COG6028), YopT (COG6029), YscB (COG6020), YscE (COG6019), YscG (COG6018), YscX (COG6022)
